Tryptophan metabolism in Avrilella dinanensis
Subsystem of 2008672.3 (emmamglass/ProbioticsAndWomensHealth), a genome-scale metabolic model of Avrilella dinanensis. It holds 15 reactions and 13 genes.
The model file names no subsystems; reactions are grouped by the subsystem or pathway that their identifiers have in BiGG, VMH, KEGG or MetaCyc, so a group may be only a fragment of its pathway.
Identifiers like fpsz:AMR72_11005 are KEGG genes, often of other species, which seem to stand in for this genome's matching genes.

- L-Tryptophan + O2 → N-Formylkynurenine in the cytosol. L-tryptophan:oxygen 2,3-oxidoreductase (decyclizing) (EC 1.13.11.11, 1.13.11.52), encoded by fpsz:AMR72_11005.
- H2O + N-Formylkynurenine → Formylanthranilate + L-Alanine + H+ in the cytosol. Formylkynurenine hydrolase (EC 3.7.1.3), encoded by fki:FK004_07975.
- Formylanthranilate + H2O ⇌ Formate + H+ + Anthranilate in the cytosol. N-Formylanthranilate amidohydrolase (EC 3.5.1.9), encoded by psez:HME7025_00011 or myr:MYRA21_1513.
- H2O + N-Formylkynurenine ⇌ Formate + H+ + L-Kynurenine in the cytosol. Arylformamidase (EC 3.5.1.9), encoded by psez:HME7025_00011 or myr:MYRA21_1513.
- 5-Hydroxy-N-formylkynurenine + H2O ⇌ 5-Hydroxykynurenine + Formate + H+ in the cytosol. Aryl-formylamine amidohydrolase (EC 3.5.1.9), encoded by psez:HME7025_00011 or myr:MYRA21_1513.
- L-Kynurenine + H2O → Anthranilate + L-Alanine + H+ in the cytosol. L-Kynurenine hydrolase (EC 3.7.1.3), encoded by fki:FK004_07975.
- NADPH + O2 + H+ + L-Kynurenine → 3-Hydroxy-L-kynurenine + H2O + NADP in the cytosol. L-Kynurenine,NADPH:oxygen oxidoreductase (3-hydroxylating) (EC 1.14.13.9), encoded by fsn:GS03_01072.
- 3-Hydroxy-L-kynurenine + H2O → L-Alanine + H+ + 3-Hydroxyanthranilate in the cytosol. 3-Hydroxy-L-kynurenine hydrolase (EC 3.7.1.3), encoded by fki:FK004_07975.
- 2 3-Hydroxyanthranilate + 4 O2 → 2 O2- + Cinnavalininate + 2 H2O2 + 2 H+ in the cytosol. Hydorogen-peroxide:hydrogen-peroxide oxidoreductase (EC 1.11.1.21, 1.11.1.6), encoded by agd:FRZ59_16685.
- O2 + 3-Hydroxyanthranilate → 2-Amino-3-carboxymuconate semialdehyde in the cytosol. 3-Hydroxyanthranilate:oxygen 3,4-oxidoreductase (decyclizing) (EC 1.13.11.6), encoded by mgel:G5B37_10680.
- 5-Hydroxyindoleacetaldehyde + H2O + NAD ⇌ 5-Hydroxyindoleacetate + NADH + 2 H+ in the cytosol. 5-Hydroxyindoleacetaldehyde:NAD+ oxidoreductase (EC 1.2.1.3), encoded by sld:T261_0279 or falb:HYN59_04140.
- Indoleacetaldehyde + H2O + NAD ⇌ Indoleacetate + NADH + 2 H+ in the cytosol. Indole-3-acetaldehyde:NAD+ oxidoreductase (EC 1.2.1.3), encoded by sld:T261_0279 or falb:HYN59_04140.
- o-Aminomuconate + H2O → 4-Oxalocrotonate + NH3 in the cytosol. 2-Aminomuconate Aminohydrolase (EC 3.5.99.5), encoded by alti:ALE3EI_0272 or rud:TH61_09900.
- 2-Oxoadipate + NAD + CoA ⇌ NADH + CO2 + Glutaryl-CoA in the cytosol. 2-Oxoadipate Dehydrogenase Complex (EC 1.2.4.2, 1.8.1.4, 2.3.1.61), encoded by myr:MYRA21_1663.
- Indole-3-acetamide + H2O → NH3 + Indoleacetate in the cytosol. Indole Acetamide Hydrolase (EC 3.5.1.4), encoded by lagg:B0E33_10030.

Genes: agd:FRZ59_16685, fpsz:AMR72_11005, sld:T261_0279, falb:HYN59_04140, fki:FK004_07975, alti:ALE3EI_0272, rud:TH61_09900, myr:MYRA21_1663, lagg:B0E33_10030, mgel:G5B37_10680, psez:HME7025_00011, myr:MYRA21_1513, fsn:GS03_01072